Nutrient uptake > metal homeostasis > copper > regulation > copper homeostasis co-regulator (KIN17)
Lonicera japonica, MapMan bin assignment (PLAZA 5.0)

Identifier: 25.4.3.1.2
Parent bin: Nutrient uptake > metal homeostasis > copper > regulation

Genes assigned to this bin (3):
- Lj2C36T16
- Lj8P413T16
- Lj8P417T12
